Galactarate degradation in Pantoea vagans

Class: Carbohydrate acid metabolism. Proteins placed by automatic annotation (unreviewed entries).

Sub-pathway: D-glycerate from galactarate
Step 1 of 3: galactarate dehydratase (EC 4.2.1.42). Genes: garD (LK04_03360, A0A0U3JQY9)
  galactarate = 5-dehydro-4-deoxy-D-glucarate + H2O [RHEA:16005]
Step 2 of 3: 2-dehydro-3-deoxyglucarate aldolase (EC 4.1.2.20). Genes: garL (LK04_03380, A0A0U3UBR2)
  2-dehydro-3-deoxy-D-glucarate = 2-hydroxy-3-oxopropanoate + pyruvate [RHEA:10268]
  5-dehydro-4-deoxy-D-glucarate = 2-hydroxy-3-oxopropanoate + pyruvate [RHEA:27726]
  D-glyceraldehyde + pyruvate = 2-dehydro-3-deoxy-L-galactonate [RHEA:80055]
Step 3 of 3: 2-hydroxy-3-oxopropionate reductase (EC 1.1.1.60). Genes: garR (LK04_03385, A0A0U3U576)
  (R)-glycerate + NAD(+) = 2-hydroxy-3-oxopropanoate + NADH + H(+) [RHEA:18845]
  (R)-glycerate + NADP(+) = 2-hydroxy-3-oxopropanoate + NADPH + H(+) [RHEA:18841]
